Tetracycline biosynthesis - Mycobacteroides saopaulense
KEGG pathway msao00253
Organism: Mycobacteroides saopaulense (Prokaryotes > Bacteria > Actinomycetota > Mycobacteroides)
Genes are placed on KEGG's reference pathway by orthology. The organism may not use every step.
Class: Metabolism > Metabolism of terpenoids and polyketides

Tetracyclines are aromatic polyketide antibiotics produced by Streptomyces species via type II polyketide synthases (PKSs). Tetracyclines contain a linear tetracyclic skeleton, which is formed from a malonamate starter unit and malonyl-CoA extender units through a common polyketide pathway. This diagram shows biosynthesis of naturally occurring tetracyclines (tetracycline, oxytetracycline and chlortetracycline) via a common intermediate anhydrotetracycline.

## Reactions
  Malonyl-CoA + Malonamoyl-[acyl-carrier protein] => 18-Carbamoyl-3,5,7,9,11,13,15,17-octaoxooctadecanoyl-[acp]. Malonamoyl-[acyl-carrier protein] + 8 Malonyl-CoA <=> 18-Carbamoyl-3,5,7,9,11,13,15,17-octaoxooctadecanoyl-[acp] + 8 CO2 + 8 CoA (R11516, EC 2.3.1.260). Catalysed by minimal PKS ketosynthase (KS/KS alpha): MYCSP_12700; minimal PKS chain-length factor (CLF/KS beta): MYCSP_12695; minimal PKS acyl carrier protein: MYCSP_12690.
  18-Carbamoyl-3,5,7,9,11,13,15,17-octaoxooctadecanoyl-[acp] => C-9 Reduced nonaketamide. 18-Carbamoyl-3,5,7,9,11,13,15,17-octaoxooctadecanoyl-[acp] + NADPH + H+ <=> C-9 Reduced nonaketamide + NADP+ (R06642, EC 1.1.1.-). Catalysed by ketoreductase: MYCSP_12660.

## Modules complete in this genome
  Type II polyketide backbone biosynthesis, acyl-CoA + malonyl-CoA => polyketide (M00778)
